Protoporphyrin-IX biosynthesis in Prolemur simus

Class: Porphyrin-containing compound metabolism. Proteins placed by automatic annotation (unreviewed entries).

Sub-pathway: 5-aminolevulinate from glycine
Step 1 of 1: 5-aminolevulinate synthase (EC 2.3.1.37). Genes: ALAS1 (A0A8C8Z108), ALAS2 (A0A8C8Z506)
  succinyl-CoA + glycine + H(+) = 5-aminolevulinate + CO2 + CoA [RHEA:12921]

Sub-pathway: coproporphyrinogen-III from 5-aminolevulinate
Step 1 of 4: porphobilinogen synthase (EC 4.2.1.24). Genes: ALAD (A0A8C8ZYB2)
  2 5-aminolevulinate = porphobilinogen + 2 H2O + H(+) [RHEA:24064]
Step 2 of 4: hydroxymethylbilane synthase (EC 2.5.1.61). Genes: HMBS (A0A8C8YNX0)
  4 porphobilinogen + H2O = hydroxymethylbilane + 4 NH4(+) [RHEA:13185]
Step 3 of 4: uroporphyrinogen-III synthase (EC 4.2.1.75). Genes: UROS (A0A8C8YQP6)
  hydroxymethylbilane = uroporphyrinogen III + H2O [RHEA:18965]
Step 4 of 4: uroporphyrinogen decarboxylase (EC 4.1.1.37). Genes: UROD (A0A8C8YR57)
  uroporphyrinogen III + 4 H(+) = coproporphyrinogen III + 4 CO2 [RHEA:19865]
  uroporphyrinogen I + 4 H(+) = coproporphyrinogen I + 4 CO2 [RHEA:31239]

Sub-pathway: protoporphyrinogen-IX from coproporphyrinogen-III (O2 route)
Step 1 of 1: coproporphyrinogen oxidase (EC 1.3.3.3). Genes: CPOX (A0A8C8ZZZ4)
  coproporphyrinogen III + O2 + 2 H(+) = protoporphyrinogen IX + 2 CO2 + 2 H2O [RHEA:18257]

Sub-pathway: protoporphyrin-IX from protoporphyrinogen-IX
Step 1 of 1: protoporphyrinogen oxidase (EC 1.3.3.4). Genes: PPOX (A0A8C9A9U0)
  protoporphyrinogen IX + 3 O2 = protoporphyrin IX + 3 H2O2 [RHEA:25576]
